# DNA replication - Acidilobus saccharovorans
KEGG pathway asc03030
Organism: Acidilobus saccharovorans (Prokaryotes > Archaea > Thermoproteota > Acidilobus)
Projected from a reference pathway through KEGG orthologs, so not all of it need apply to this organism.
Only part of this genome's gene assignments is listed here.
Class: Genetic Information Processing > Replication and repair

[Genes]
  ASAC_1353: hypothetical protein [K02316; EC 2.7.7.101]
  ASAC_0130: DNA polymerase 1 [K02319; EC 2.7.7.7]
  ASAC_1354: DNA polymerase 2 [K02319; EC 2.7.7.7]
  ASAC_0199: Probable DNA primase small subunit [K02683; EC 2.7.7.102]
  ASAC_0478: Ribonuclease HII [K03470; EC 3.1.26.4]
  ASAC_0404: flap endonuclease-1 [K04799; EC 3.1.-.-]
  ASAC_0925: replication factor C large subunit [K04800]
  ASAC_0924: replication factor C small subunit [K04801]
  ASAC_0922: replicative DNA helicase Mcm [K10726; EC 5.6.2.3]
  ASAC_1185: ATP-dependent DNA ligase [K10747; EC 6.5.1.1, 6.5.1.6, 6.5.1.7]
  ASAC_1024: DNA primase large subunit [K18882]
